Organism: Ursus maritimus. Proteins placed by automatic annotation (unreviewed entries).

Sub-pathway: 5-aminolevulinate from glycine
Step 1 of 1: 5-aminolevulinate synthase (EC 2.3.1.37). Genes: ALAS1 (A0A384D4M3), ALAS2 (A0A384DSC4)
  succinyl-CoA + glycine + H(+) = 5-aminolevulinate + CO2 + CoA [RHEA:12921]

Sub-pathway: coproporphyrinogen-III from 5-aminolevulinate
Step 1 of 4: porphobilinogen synthase (EC 4.2.1.24). Genes: ALAD (A0A8M1FZN0)
  2 5-aminolevulinate = porphobilinogen + 2 H2O + H(+) [RHEA:24064]
Step 2 of 4: hydroxymethylbilane synthase (EC 2.5.1.61). Genes: HMBS (A0A384C042)
  4 porphobilinogen + H2O = hydroxymethylbilane + 4 NH4(+) [RHEA:13185]
Step 3 of 4: uroporphyrinogen-III synthase (EC 4.2.1.75). Genes: UROS (A0A384BNH9)
  hydroxymethylbilane = uroporphyrinogen III + H2O [RHEA:18965]
Step 4 of 4: uroporphyrinogen decarboxylase (EC 4.1.1.37). Genes: UROD (A0A384CRU7)
  uroporphyrinogen III + 4 H(+) = coproporphyrinogen III + 4 CO2 [RHEA:19865]
  uroporphyrinogen I + 4 H(+) = coproporphyrinogen I + 4 CO2 [RHEA:31239]

Sub-pathway: protoporphyrinogen-IX from coproporphyrinogen-III (O2 route)
Step 1 of 1: coproporphyrinogen oxidase (EC 1.3.3.3). Genes: CPOX (A0A384D0B4)
  coproporphyrinogen III + O2 + 2 H(+) = protoporphyrinogen IX + 2 CO2 + 2 H2O [RHEA:18257]

Sub-pathway: protoporphyrin-IX from protoporphyrinogen-IX
Step 1 of 1: protoporphyrinogen oxidase (EC 1.3.3.4). Genes: PPOX (A0A8M1G8B4)
  protoporphyrinogen IX + 3 O2 = protoporphyrin IX + 3 H2O2 [RHEA:25576]

Pathway: protoporphyrin-IX biosynthesis (porphyrin-containing compound metabolism) in Ursus maritimus.
